One subsystem of EMBL GEMs Hyphomonas johnsonii MHS 2, a genome-scale metabolic model of Hyphomonas johnsonii MHS 2: 99 reactions and 24 genes.
The model file names no subsystems; reactions are grouped by the subsystem or pathway that their identifiers have in BiGG, VMH, KEGG or MetaCyc, so a group may be only a fragment of its pathway.

1. 2-Acyl-sn-glycero-3-phosphoethanolamine (n-C12:0) transporter via facilitated diffusion (periplasm)
   2-Acyl-sn-glycero-3-phosphoethanolamine (n-C12:0) [periplasm] => 2-Acyl-sn-glycero-3-phosphoethanolamine (n-C12:0) [cytosol]

2. 2-Acyl-sn-glycero-3-phosphoethanolamine (n-C14:0) transporter via facilitated diffusion (periplasm)
   2-Acyl-sn-glycero-3-phosphoethanolamine (n-C14:0) [periplasm] => 2-Acyl-sn-glycero-3-phosphoethanolamine (n-C14:0) [cytosol]

3. 2-Acyl-sn-glycero-3-phosphoethanolamine (n-C14:1) transporter via facilitated diffusion (periplasm)
   2-Acyl-sn-glycero-3-phosphoethanolamine (n-C14:1) [periplasm] => 2-Acyl-sn-glycero-3-phosphoethanolamine (n-C14:1) [cytosol]

4. 2-Acyl-sn-glycero-3-phosphoethanolamine (n-C16:0) transporter via facilitated diffusion (periplasm)
   2-Acyl-sn-glycero-3-phosphoethanolamine (n-C16:0) [periplasm] => 2-Acyl-sn-glycero-3-phosphoethanolamine (n-C16:0) [cytosol]

5. 2-Acyl-sn-glycero-3-phosphoethanolamine (n-C16:1) transporter via facilitated diffusion (periplasm)
   2-Acyl-sn-glycero-3-phosphoethanolamine (n-C16:1) [periplasm] => 2-Acyl-sn-glycero-3-phosphoethanolamine (n-C16:1) [cytosol]

6. 2-Acyl-sn-glycero-3-phosphoethanolamine (n-C18:0) transporter via facilitated diffusion (periplasm)
   2-Acyl-sn-glycero-3-phosphoethanolamine (n-C18:0) [periplasm] => 2-Acyl-sn-glycero-3-phosphoethanolamine (n-C18:0) [cytosol]

7. 2-Acyl-sn-glycero-3-phosphoethanolamine (n-C18:1) transporter via facilitated diffusion (periplasm)
   2-Acyl-sn-glycero-3-phosphoethanolamine (n-C18:1) [periplasm] => 2-Acyl-sn-glycero-3-phosphoethanolamine (n-C18:1) [cytosol]

8. 2-Acyl-sn-glycero-3-phosphoglycerol (n-C12:0) transporter via facilitated diffusion (periplasm)
   2-Acyl-sn-glycero-3-phosphoglycerol (n-C12:0) [periplasm] => 2-Acyl-sn-glycero-3-phosphoglycerol (n-C12:0) [cytosol]

9. 2-Acyl-sn-glycero-3-phosphoglycerol (n-C14:0) transporter via facilitated diffusion (periplasm)
   2-Acyl-sn-glycero-3-phosphoglycerol (n-C14:0) [periplasm] => 2-Acyl-sn-glycero-3-phosphoglycerol (n-C14:0) [cytosol]

10. 2-Acyl-sn-glycero-3-phosphoglycerol (n-C14:1) transporter via facilitated diffusion (periplasm)
   2-Acyl-sn-glycero-3-phosphoglycerol (n-C14:1) [periplasm] => 2-Acyl-sn-glycero-3-phosphoglycerol (n-C14:1) [cytosol]

11. 2-Acyl-sn-glycero-3-phosphoglycerol (n-C16:0) transporter via facilitated diffusion (periplasm)
   2-Acyl-sn-glycero-3-phosphoglycerol (n-C16:0) [periplasm] => 2-Acyl-sn-glycero-3-phosphoglycerol (n-C16:0) [cytosol]

12. 2-Acyl-sn-glycero-3-phosphoglycerol (n-C16:1) transporter via facilitated diffusion (periplasm)
   2-Acyl-sn-glycero-3-phosphoglycerol (n-C16:1) [periplasm] => 2-Acyl-sn-glycero-3-phosphoglycerol (n-C16:1) [cytosol]

13. 2-Acyl-sn-glycero-3-phosphoglycerol (n-C18:0) transporter via facilitated diffusion (periplasm)
   2-Acyl-sn-glycero-3-phosphoglycerol (n-C18:0) [periplasm] => 2-Acyl-sn-glycero-3-phosphoglycerol (n-C18:0) [cytosol]

14. 2-Acyl-sn-glycero-3-phosphoglycerol (n-C18:1) transporter via facilitated diffusion (periplasm)
   2-Acyl-sn-glycero-3-phosphoglycerol (n-C18:1) [periplasm] => 2-Acyl-sn-glycero-3-phosphoglycerol (n-C18:1) [cytosol]

15. 4 hydroxyphenylacetate transport in via proton symport periplasm
   H+ [periplasm] + 4-Hydroxyphenylacetate [periplasm] => H+ [cytosol] + 4-Hydroxyphenylacetate [cytosol]
   Genes: WP_051618665.1

16. 5-Dehydro-D-gluconate transport via proton symport, reversible (periplasm)
   5-Dehydro-D-gluconate [periplasm] + H+ [periplasm] <=> 5-Dehydro-D-gluconate [cytosol] + H+ [cytosol]
   Genes: WP_035613031.1

17. Acetate reversible transport via proton symport (periplasm)
   Acetate [periplasm] + H+ [periplasm] <=> Acetate [cytosol] + H+ [cytosol]
   Genes: WP_035613139.1

18. Na+/Acetate symport (periplasm)
   Acetate [periplasm] + Sodium [periplasm] <=> Acetate [cytosol] + Sodium [cytosol]
   Genes: WP_035613139.1 or WP_051618713.1

19. D-alanyl-D-alanine (DalaDala) transport via ABC system (periplasm)
   ATP [cytosol] + H2O [cytosol] + D-Alanyl-D-alanine [periplasm] => ADP [cytosol] + D-Alanyl-D-alanine [cytosol] + H+ [cytosol] + Phosphate [cytosol]

20. Arginine/agmatine antiport (periplasm)
   Agmatine [cytosol] + L-Arginine [periplasm] <=> L-Arginine [cytosol] + Agmatine [periplasm]
   Genes: WP_084141972.1

21. Arsenite transporter via sodium antiport (periplasm)
   Arsenite [cytosol] + Sodium [periplasm] => Sodium [cytosol] + Arsenite [periplasm]
   Genes: WP_035616704.1

22. L-aspartate transport in via proton symport (periplasm)
   L-Aspartate [periplasm] + H+ [periplasm] => L-Aspartate [cytosol] + H+ [cytosol]
   Genes: WP_035616228.1

23. Butanol transport via proton symport (periplasm)
   H+ [periplasm] + Butanol [periplasm] <=> H+ [cytosol] + Butanol [cytosol]

24. Butyrate transport via proton symport, reversible (periplasm)
   Butyrate (n-C4:0) [periplasm] + H+ [periplasm] <=> Butyrate (n-C4:0) [cytosol] + H+ [cytosol]
   Genes: WP_035613139.1

25. Butyrate transport via sodium symport (periplasm)
   Butyrate (n-C4:0) [periplasm] + Sodium [periplasm] => Butyrate (n-C4:0) [cytosol] + Sodium [cytosol]
   Genes: WP_035613139.1

26. L-Cysteinylglycine (Cys-Gly) transport via ABC system (periplasm)
   ATP [cytosol] + H2O [cytosol] + Cys-Gly [periplasm] => ADP [cytosol] + Cys-Gly [cytosol] + H+ [cytosol] + Phosphate [cytosol]

27. Choline transport via proton symport (periplasm)
   Choline [periplasm] + H+ [periplasm] => Choline [cytosol] + H+ [cytosol]
   Genes: WP_084141775.1

28. CO2 transporter via diffusion (periplasm)
   CO2 [periplasm] <=> CO2 [cytosol]
   Genes: none (spontaneous)

29. Conyferyl alcohol transport via diffusion   periplasm
   Coniferol [periplasm] <=> Coniferol [cytosol]

30. D-alanine transport in via proton symport (periplasm)
   D-Alanine [periplasm] + H+ [periplasm] => D-Alanine [cytosol] + H+ [cytosol]

31. 1-deoxy-d-xyluose transport
   H+ [periplasm] + 1-deoxy-D-xylulose [periplasm] => 1-deoxy-D-xylulose [cytosol] + H+ [cytosol]

32. Ethanol reversible transport via diffusion (periplasm)
   Ethanol [periplasm] <=> Ethanol [cytosol]
   Genes: none (spontaneous)

33. Fatty-acid--CoA ligase (isobutanoate transport via vectoral Co-A coupling)
   ATP [cytosol] + Coenzyme A [cytosol] + H+ [periplasm] + Isobutyrate [periplasm] => AMP [cytosol] + H+ [cytosol] + Diphosphate [cytosol] + Isobutyryl-CoA [cytosol]

34. Enterochelin transport (secretion)
   Enterochelin [cytosol] + H+ [periplasm] => H+ [cytosol] + Enterochelin [periplasm]

35. D-galacturonate transport via proton symport, reversible (periplasm)
   D-Galacturonate [periplasm] + H+ [periplasm] <=> D-Galacturonate [cytosol] + H+ [cytosol]
   Genes: WP_035615063.1 or WP_084141350.1

36. D-gluconate transport via proton symport, reversible (periplasm)
   D-Gluconate [periplasm] + H+ [periplasm] <=> D-Gluconate [cytosol] + H+ [cytosol]
   Genes: WP_035613031.1

37. D-glucose transport in via proton symport (periplasm)
   D-Glucose [periplasm] + H+ [periplasm] => D-Glucose [cytosol] + H+ [cytosol]
   Genes: WP_035614886.1

38. D-glucuronate transport via proton symport, reversible (periplasm)
   D-Glucuronate [periplasm] + H+ [periplasm] <=> D-Glucuronate [cytosol] + H+ [cytosol]
   Genes: WP_035615063.1 or WP_084141350.1

39. L-glutamate transport via proton symport, reversible (periplasm)
   L-Glutamate [periplasm] + H+ [periplasm] <=> L-Glutamate [cytosol] + H+ [cytosol]
   Genes: WP_035616228.1

40. Glycerol-3-phosphate : phosphate antiporter (periplasm)
   Phosphate [cytosol] + Glycerol 3-phosphate [periplasm] => Glycerol 3-phosphate [cytosol] + Phosphate [periplasm]

41. Glycolate transport via proton symport, reversible (periplasm)
   Glycolate [periplasm] + H+ [periplasm] <=> Glycolate [cytosol] + H+ [cytosol]

42. Glycolate transport via sodium symport (periplasm)
   Glycolate [periplasm] + Sodium [periplasm] => Glycolate [cytosol] + Sodium [cytosol]
   Genes: WP_051618713.1

43. Glycerol transport via channel (periplasm)
   Glycerol [cytosol] <=> Glycerol [periplasm]
   Genes: none (spontaneous)

44. Glutathione export via ABC system (cytoplasm to periplasm)
   ATP [cytosol] + Reduced glutathione [cytosol] + H2O [cytosol] => ADP [cytosol] + H+ [cytosol] + Phosphate [cytosol] + Reduced glutathione [periplasm]

45. H2O transport via diffusion (periplasm)
   H2O [periplasm] <=> H2O [cytosol]
   Genes: WP_035616124.1 (can also be spontaneous)

46. Hexanoate transport via proton symport, reversible (periplasm)
   H+ [periplasm] + Hexanoate (n-C6:0) [periplasm] <=> H+ [cytosol] + Hexanoate (n-C6:0) [cytosol]

47. L-idonate transport via proton symport, reversible (periplasm), EC 3.6.3
   H+ [periplasm] + L-Idonate [periplasm] <=> H+ [cytosol] + L-Idonate [cytosol]
   Genes: WP_035613031.1

48. KDO(2)-lipid IV A transport via ABC system (periplasm)
   ATP [cytosol] + H2O [cytosol] + KDO(2)-lipid IV(A) [cytosol] => ADP [cytosol] + H+ [cytosol] + Phosphate [cytosol] + KDO(2)-lipid IV(A) [periplasm]
   Genes: WP_035612521.1 or WP_035614742.1

49. L-lysine transport out via proton antiport (cytoplasm to periplasm)
   L-Lysine [cytosol] + H+ [periplasm] => H+ [cytosol] + L-Lysine [periplasm]
   Genes: WP_035617230.1

50. Methanol reversible transport via diffusion (periplasm)
   Methanol [periplasm] <=> Methanol [cytosol]
   Genes: none (spontaneous)

51. Oxalate:Formate antiporter (periplasm)
   Formate [cytosol] + Oxalate [periplasm] <=> Oxalate [cytosol] + Formate [periplasm]

52. Phosphatidate transport via ABC system (n-C12:0, periplasm)
   ATP [cytosol] + H2O [cytosol] + 1,2-didodecanoyl-sn-glycerol 3-phosphate [cytosol] => ADP [cytosol] + H+ [cytosol] + Phosphate [cytosol] + 1,2-didodecanoyl-sn-glycerol 3-phosphate [periplasm]
   Genes: WP_035612521.1 or WP_035614742.1

53. Phosphatidate transport via ABC system (n-C14:0, periplasm)
   ATP [cytosol] + H2O [cytosol] + 1,2-ditetradecanoyl-sn-glycerol 3-phosphate [cytosol] => ADP [cytosol] + H+ [cytosol] + Phosphate [cytosol] + 1,2-ditetradecanoyl-sn-glycerol 3-phosphate [periplasm]
   Genes: WP_035612521.1 or WP_035614742.1

54. Phosphatidate transport via ABC system (n-C14:1, periplasm)
   ATP [cytosol] + H2O [cytosol] + 1,2-ditetradec-7-enoyl-sn-glycerol 3-phosphate [cytosol] => ADP [cytosol] + H+ [cytosol] + Phosphate [cytosol] + 1,2-ditetradec-7-enoyl-sn-glycerol 3-phosphate [periplasm]
   Genes: WP_035612521.1 or WP_035614742.1

55. Phosphatidate transport via ABC system (n-C16:0, periplasm)
   ATP [cytosol] + H2O [cytosol] + 1,2-dihexadecanoyl-sn-glycerol 3-phosphate [cytosol] => ADP [cytosol] + H+ [cytosol] + Phosphate [cytosol] + 1,2-dihexadecanoyl-sn-glycerol 3-phosphate [periplasm]
   Genes: WP_035612521.1 or WP_035614742.1

56. Phosphatidate transport via ABC system (n-C16:1, periplasm)
   ATP [cytosol] + H2O [cytosol] + 1,2-dihexadec-9-enoyl-sn-glycerol 3-phosphate [cytosol] => ADP [cytosol] + H+ [cytosol] + Phosphate [cytosol] + 1,2-dihexadec-9-enoyl-sn-glycerol 3-phosphate [periplasm]
   Genes: WP_035612521.1 or WP_035614742.1

57. Phosphatidate transport via ABC system (n-C18:0, periplasm)
   ATP [cytosol] + H2O [cytosol] + 1,2-dioctadecanoyl-sn-glycerol 3-phosphate [cytosol] => ADP [cytosol] + H+ [cytosol] + Phosphate [cytosol] + 1,2-dioctadecanoyl-sn-glycerol 3-phosphate [periplasm]
   Genes: WP_035612521.1 or WP_035614742.1

58. Phosphatidate transport via ABC system (n-C18:1, periplasm)
   ATP [cytosol] + H2O [cytosol] + 1,2-dioctadec-11-enoyl-sn-glycerol 3-phosphate [cytosol] => ADP [cytosol] + H+ [cytosol] + Phosphate [cytosol] + 1,2-dioctadec-11-enoyl-sn-glycerol 3-phosphate [periplasm]
   Genes: WP_035612521.1 or WP_035614742.1

59. Phenylacetic acid transport via sodium symport MSF
   Sodium [periplasm] + Phenylacetic acid [periplasm] <=> Sodium [cytosol] + Phenylacetic acid [cytosol]
   Genes: WP_051618713.1

60. Phosphatidylethanolamine transport via ABC system (n-C12:0, periplasm)
   ATP [cytosol] + H2O [cytosol] + Phosphatidylethanolamine (didodecanoyl, n-C12:0) [cytosol] => ADP [cytosol] + H+ [cytosol] + Phosphate [cytosol] + Phosphatidylethanolamine (didodecanoyl, n-C12:0) [periplasm]
   Genes: WP_035612521.1 or WP_035614742.1

61. Phosphatidylethanolamine transport via ABC system (n-C14:0, periplasm)
   ATP [cytosol] + H2O [cytosol] + Phosphatidylethanolamine (ditetradecanoyl, n-C14:0) [cytosol] => ADP [cytosol] + H+ [cytosol] + Phosphate [cytosol] + Phosphatidylethanolamine (ditetradecanoyl, n-C14:0) [periplasm]
   Genes: WP_035612521.1 or WP_035614742.1

62. Phosphatidylethanolamine transport via ABC system (n-C14:1, periplasm)
   ATP [cytosol] + H2O [cytosol] + Phosphatidylethanolamine (ditetradec-7-enoyl, n-C14:1) [cytosol] => ADP [cytosol] + H+ [cytosol] + Phosphate [cytosol] + Phosphatidylethanolamine (ditetradec-7-enoyl, n-C14:1) [periplasm]
   Genes: WP_035612521.1 or WP_035614742.1

63. Phosphatidylethanolamine transport via ABC system (n-C16:0, periplasm)
   ATP [cytosol] + H2O [cytosol] + Phosphatidylethanolamine (dihexadecanoyl, n-C16:0) [cytosol] => ADP [cytosol] + H+ [cytosol] + Phosphate [cytosol] + Phosphatidylethanolamine (dihexadecanoyl, n-C16:0) [periplasm]
   Genes: WP_035612521.1 or WP_035614742.1

64. Phosphatidylethanolamine transport via ABC system (n-C16:1, periplasm)
   ATP [cytosol] + H2O [cytosol] + Phosphatidylethanolamine (dihexadec-9enoyl, n-C16:1) [cytosol] => ADP [cytosol] + H+ [cytosol] + Phosphate [cytosol] + Phosphatidylethanolamine (dihexadec-9enoyl, n-C16:1) [periplasm]
   Genes: WP_035612521.1 or WP_035614742.1

65. Phosphatidylethanolamine transport via ABC system (n-C18:0, periplasm)
   ATP [cytosol] + H2O [cytosol] + Phosphatidylethanolamine (dioctadecanoyl, n-C18:0) [cytosol] => ADP [cytosol] + H+ [cytosol] + Phosphate [cytosol] + Phosphatidylethanolamine (dioctadecanoyl, n-C18:0) [periplasm]
   Genes: WP_035612521.1 or WP_035614742.1

66. Phosphatidylethanolamine transport via ABC system (n-C18:1, periplasm)
   ATP [cytosol] + H2O [cytosol] + Phosphatidylethanolamine (dioctadec-11-enoyl, n-C18:1) [cytosol] => ADP [cytosol] + H+ [cytosol] + Phosphate [cytosol] + Phosphatidylethanolamine (dioctadec-11-enoyl, n-C18:1) [periplasm]
   Genes: WP_035612521.1 or WP_035614742.1

67. Phosphatidylglycerol transport via ABC system (n-C12:0, periplasm)
   ATP [cytosol] + H2O [cytosol] + Phosphatidylglycerol (didodecanoyl, n-C12:0) [cytosol] => ADP [cytosol] + H+ [cytosol] + Phosphate [cytosol] + Phosphatidylglycerol (didodecanoyl, n-C12:0) [periplasm]
   Genes: WP_035612521.1 or WP_035614742.1

68. Phosphatidylglycerol transport via ABC system (n-C14:0, periplasm)
   ATP [cytosol] + H2O [cytosol] + Phosphatidylglycerol (ditetradecanoyl, n-C14:0) [cytosol] => ADP [cytosol] + H+ [cytosol] + Phosphate [cytosol] + Phosphatidylglycerol (ditetradecanoyl, n-C14:0) [periplasm]
   Genes: WP_035612521.1 or WP_035614742.1

69. Phosphatidylglycerol transport via ABC system (n-C14:1, periplasm)
   ATP [cytosol] + H2O [cytosol] + Phosphatidylglycerol (ditetradec-7-enoyl, n-C14:1) [cytosol] => ADP [cytosol] + H+ [cytosol] + Phosphate [cytosol] + Phosphatidylglycerol (ditetradec-7-enoyl, n-C14:1) [periplasm]
   Genes: WP_035612521.1 or WP_035614742.1

70. Phosphatidylglycerol transport via ABC system (n-C16:0, periplasm)
   ATP [cytosol] + H2O [cytosol] + Phosphatidylglycerol (dihexadecanoyl, n-C16:0) [cytosol] => ADP [cytosol] + H+ [cytosol] + Phosphate [cytosol] + Phosphatidylglycerol (dihexadecanoyl, n-C16:0) [periplasm]
   Genes: WP_035612521.1 or WP_035614742.1

71. Phosphatidylglycerol transport via ABC system (n-C16:1, periplasm)
   ATP [cytosol] + H2O [cytosol] + Phosphatidylglycerol (dihexadec-9-enoyl, n-C16:1) [cytosol] => ADP [cytosol] + H+ [cytosol] + Phosphate [cytosol] + Phosphatidylglycerol (dihexadec-9-enoyl, n-C16:1) [periplasm]
   Genes: WP_035612521.1 or WP_035614742.1

72. Phosphatidylglycerol transport via ABC system (n-C18:0, periplasm)
   ATP [cytosol] + H2O [cytosol] + Phosphatidylglycerol (dioctadecanoyl, n-C18:0) [cytosol] => ADP [cytosol] + H+ [cytosol] + Phosphate [cytosol] + Phosphatidylglycerol (dioctadecanoyl, n-C18:0) [periplasm]
   Genes: WP_035612521.1 or WP_035614742.1

73. Phosphatidylglycerol transport via ABC system (n-C18:1, periplasm)
   ATP [cytosol] + H2O [cytosol] + Phosphatidylglycerol (dioctadec-11-enoyl, n-C18:1) [cytosol] => ADP [cytosol] + H+ [cytosol] + Phosphate [cytosol] + Phosphatidylglycerol (dioctadec-11-enoyl, n-C18:1) [periplasm]
   Genes: WP_035612521.1 or WP_035614742.1

74. Phosphatidylglycerophosphate transport via ABC system (n-C12:0, periplasm)
   ATP [cytosol] + H2O [cytosol] + Phosphatidylglycerophosphate (didodecanoyl, n-C12:0) [cytosol] => ADP [cytosol] + H+ [cytosol] + Phosphate [cytosol] + Phosphatidylglycerophosphate (didodecanoyl, n-C12:0) [periplasm]
   Genes: WP_035612521.1 or WP_035614742.1

75. Phosphatidylglycerophosphate transport via ABC system (n-C14:0, periplasm)
   ATP [cytosol] + H2O [cytosol] + Phosphatidylglycerophosphate (ditetradecanoyl, n-C14:0) [cytosol] => ADP [cytosol] + H+ [cytosol] + Phosphate [cytosol] + Phosphatidylglycerophosphate (ditetradecanoyl, n-C14:0) [periplasm]
   Genes: WP_035612521.1 or WP_035614742.1

76. Phosphatidylglycerophosphate transport via ABC system (n-C14:1, periplasm)
   ATP [cytosol] + H2O [cytosol] + Phosphatidylglycerophosphate (ditetradec-7-enoyl, n-C14:1) [cytosol] => ADP [cytosol] + H+ [cytosol] + Phosphate [cytosol] + Phosphatidylglycerophosphate (ditetradec-7-enoyl, n-C14:1) [periplasm]
   Genes: WP_035612521.1 or WP_035614742.1

77. Phosphatidylglycerophosphate transport via ABC system (n-C16:0, periplasm)
   ATP [cytosol] + H2O [cytosol] + Phosphatidylglycerophosphate (dihexadecanoyl, n-C16:0) [cytosol] => ADP [cytosol] + H+ [cytosol] + Phosphate [cytosol] + Phosphatidylglycerophosphate (dihexadecanoyl, n-C16:0) [periplasm]
   Genes: WP_035612521.1 or WP_035614742.1

78. Phosphatidylglycerophosphate transport via ABC system (n-C16:1, periplasm)
   ATP [cytosol] + H2O [cytosol] + Phosphatidylglycerophosphate (dihexadec-9-enoyl, n-C16:1) [cytosol] => ADP [cytosol] + H+ [cytosol] + Phosphate [cytosol] + Phosphatidylglycerophosphate (dihexadec-9-enoyl, n-C16:1) [periplasm]
   Genes: WP_035612521.1 or WP_035614742.1

79. Phosphatidylglycerophosphate transport via ABC system (n-C18:0, periplasm)
   ATP [cytosol] + H2O [cytosol] + Phosphatidylglycerophosphate (dioctadecanoyl, n-C18:0) [cytosol] => ADP [cytosol] + H+ [cytosol] + Phosphate [cytosol] + Phosphatidylglycerophosphate (dioctadecanoyl, n-C18:0) [periplasm]
   Genes: WP_035612521.1 or WP_035614742.1

80. Phosphatidylglycerophosphate transport via ABC system (n-C18:1, periplasm)
   ATP [cytosol] + H2O [cytosol] + Phosphatidylglycerophosphate (dioctadec-11-enoyl, n-C18:1) [cytosol] => ADP [cytosol] + H+ [cytosol] + Phosphate [cytosol] + Phosphatidylglycerophosphate (dioctadec-11-enoyl, n-C18:1) [periplasm]
   Genes: WP_035612521.1 or WP_035614742.1

81. Inorganic diphosphatase (one proton translocation) (periplasm), EC 3.6.1.1
   H2O [cytosol] + Diphosphate [cytosol] => 2 Phosphate [cytosol] + H+ [periplasm]
   Genes: WP_035612769.1

82. H+/Propionate symporter (periplasm)
   H+ [periplasm] + Propionate (n-C3:0) [periplasm] => H+ [cytosol] + Propionate (n-C3:0) [cytosol]
   Genes: WP_035613139.1

83. Na+/Propionate symporter (periplasm)
   Sodium [periplasm] + Propionate (n-C3:0) [periplasm] => Sodium [cytosol] + Propionate (n-C3:0) [cytosol]
   Genes: WP_035613139.1 or WP_035618403.1

84. L-Prolinylglycine (Pro-Gly) transport via ABC system (periplasm)
   ATP [cytosol] + H2O [cytosol] + L-Prolinylglycine [periplasm] => ADP [cytosol] + H+ [cytosol] + Phosphate [cytosol] + L-Prolinylglycine [cytosol]

85. L-proline reversible transport via proton symport (periplasm)
   H+ [periplasm] + L-Proline [periplasm] <=> H+ [cytosol] + L-Proline [cytosol]

86. Na+/Proline-L symporter (periplasm)
   Sodium [periplasm] + L-Proline [periplasm] => Sodium [cytosol] + L-Proline [cytosol]
   Genes: WP_035618403.1

87. Pyruvate reversible transport via proton symport (periplasm)
   H+ [periplasm] + Pyruvate [periplasm] <=> H+ [cytosol] + Pyruvate [cytosol]
   Genes: WP_035613139.1

88. Pyruvate transport via sodium symport
   Sodium [periplasm] + Pyruvate [periplasm] => Sodium [cytosol] + Pyruvate [cytosol]
   Genes: WP_035613139.1

89. Spermidine transport out via proton antiport (periplasm)
   Spermidine [cytosol] + H+ [periplasm] => H+ [cytosol] + Spermidine [periplasm]
   Genes: WP_035616176.1

90. D Tartrate facilitated transport periplasm
   D-tartrate [periplasm] <=> D-tartrate [cytosol]

91. Taurine transport via ABC system (periplasm), EC 3.6.3.36
   ATP [cytosol] + H2O [cytosol] + Taurine [periplasm] => ADP [cytosol] + H+ [cytosol] + Phosphate [cytosol] + Taurine [cytosol]

92. Arsenate reversible transport via symport (periplasm)
   H+ [periplasm] + Arsenate [periplasm] <=> Arsenate [cytosol] + H+ [cytosol]

93. Arsenate transporter via sodium antiport (periplasm)
   Arsenate [cytosol] + Sodium [periplasm] => Sodium [cytosol] + Arsenate [periplasm]
   Genes: WP_035616704.1

94. L-cysteine uptake via ABC system (periplasm), EC 3.6.3.21
   ATP [cytosol] + H2O [cytosol] + L-Cysteine [periplasm] => ADP [cytosol] + L-Cysteine [cytosol] + H+ [cytosol] + Phosphate [cytosol]

95. L-cysteine export via facilitated transport
   L-Cysteine [cytosol] => L-Cysteine [periplasm]
   Genes: WP_035617480.1

96. D-arabinose transport via proton symport (periplasm)
   H+ [periplasm] + D Arabinose [periplasm] => H+ [cytosol] + D Arabinose [cytosol]

97. D-arabinose transport via proton antiport (periplasm)
   H+ [periplasm] + D Arabinose [cytosol] => H+ [cytosol] + D Arabinose [periplasm]
   Genes: WP_051618324.1

98. Indole transport via proton symport, irreversible (periplasm)
   H+ [cytosol] + Indole [cytosol] => H+ [periplasm] + Indole [periplasm]
   Genes: WP_051618065.1 or WP_084141668.1 or (WP_035613325.1 and WP_051618065.1) or (WP_035613325.1 and WP_051618065.1 and WP_084141581.1)

99. Indole transport via proton symport, reversible (periplasm)
   H+ [periplasm] + Indole [periplasm] <=> H+ [cytosol] + Indole [cytosol]

Subsystem: Transport, Inner Membrane